RNA biosynthesis > transcriptional regulation > Homeobox  transcription factor superfamily > transcription factor (NDX)
Zea mays, MapMan bin assignment (MapMan store resource 537)

Identifier: 15.5.3.11
Parent bin: RNA biosynthesis > transcriptional regulation > Homeobox  transcription factor superfamily

Genes assigned to this bin (2):
- LOC100501975 (uncharacterized LOC100501975)
- LOC100384237 (Nodulin homeobox)
